Organism: Streptomyces bauhiniae. Proteins placed by automatic annotation (unreviewed entries).

Sub-pathway: (R)-pantoate from 3-methyl-2-oxobutanoate
Step 1 of 2: 3-methyl-2-oxobutanoate hydroxymethyltransferase (EC 2.1.2.11). Genes: panB (E5083_12225, A0A4Z1D7W9)
  (6R)-5,10-methylene-5,6,7,8-tetrahydrofolate + 3-methyl-2-oxobutanoate + H2O = 2-dehydropantoate + (6S)-5,6,7,8-tetrahydrofolate [RHEA:11824]
Step 2 of 2: 2-dehydropantoate 2-reductase (EC 1.1.1.169). Genes: E5083_12695 (A0A4Z1D8R6)
  (R)-pantoate + NADP(+) = 2-dehydropantoate + NADPH + H(+) [RHEA:16233]

Sub-pathway: beta-alanine from L-aspartate
Step 1 of 1: aspartate 1-decarboxylase (EC 4.1.1.11). Genes: panD (E5083_08750, A0A4Z1DCI7)
  L-aspartate + H(+) = beta-alanine + CO2 [RHEA:19497]

Sub-pathway: (R)-pantothenate from (R)-pantoate and beta-alanine
Step 1 of 1: pantoate--beta-alanine ligase (AMP-forming) (EC 6.3.2.1). Genes: panC (E5083_22445, A0A4Z1D120)
  (R)-pantoate + beta-alanine + ATP = (R)-pantothenate + AMP + diphosphate + H(+) [RHEA:10912]

Pathway: (R)-pantothenate biosynthesis (cofactor biosynthesis) in Streptomyces bauhiniae.
